Pathway: Carbon fixation in photosynthetic organisms - Neisseria macacae
KEGG pathway nmb00710
Organism: Neisseria macacae (Prokaryotes > Bacteria > Betaproteobacteria > Neisseria)
The steps and any description are KEGG's general ones. This genome's genes are matched to them by orthology.
Only part of this genome's gene assignments is listed here.
Class: Metabolism > Energy metabolism

[CAM (Crassulacean acid metabolism), dark (module M00168, complete in this genome)]
(1) Phosphoenolpyruvate + CO2 => Oxaloacetate. Orthophosphate + Oxaloacetate <=> H2O + Phosphoenolpyruvate + CO2 (R00345, EC 4.1.1.31). Catalysed by phosphoenolpyruvate carboxylase: ppc (MON40_01205).
(2) Oxaloacetate => (S)-Malate. (S)-Malate + NAD+ <=> Oxaloacetate + NADH + H+ (R00342, EC 1.1.1.37). Catalysed by malate dehydrogenase: MON40_05400.

[Reductive pentose phosphate cycle (Calvin cycle) (module M00165, partly present)]
(1) CO2 + D-Ribulose 1,5-bisphosphate => 3-Phospho-D-glycerate. Reaction R00024.
(2) 3-Phospho-D-glycerate => 3-Phospho-D-glyceroyl phosphate. ATP + 3-Phospho-D-glycerate <=> ADP + 3-Phospho-D-glyceroyl phosphate (R01512, EC 2.7.2.3). Catalysed by phosphoglycerate kinase: MON40_01055.
(3) 3-Phospho-D-glyceroyl phosphate => D-Glyceraldehyde 3-phosphate. D-Glyceraldehyde 3-phosphate + Orthophosphate + NAD+ <=> 3-Phospho-D-glyceroyl phosphate + NADH + H+ (R01061, EC 1.2.1.12). Catalysed by glyceraldehyde 3-phosphate dehydrogenase (phosphorylating): gap (MON40_00385), gap (MON40_11045).
(4) D-Glyceraldehyde 3-phosphate <=> Glycerone phosphate (R01015, EC 5.3.1.1). Catalysed by triosephosphate isomerase (TIM): tpiA (MON40_11505).
(5) D-Glyceraldehyde 3-phosphate + Glycerone phosphate => D-Fructose 1,6-bisphosphate. D-Fructose 1,6-bisphosphate <=> Glycerone phosphate + D-Glyceraldehyde 3-phosphate (R01068, EC 4.1.2.13). Catalysed by fructose-bisphosphate aldolase, class II: fba (MON40_01520).
(6) D-Fructose 1,6-bisphosphate => D-Fructose 6-phosphate. D-Fructose 1,6-bisphosphate + H2O <=> D-Fructose 6-phosphate + Orthophosphate (R00762, EC 3.1.3.11). Catalysed by fructose-1,6-bisphosphatase I: MON40_07615.
(7) D-Fructose 6-phosphate + D-Glyceraldehyde 3-phosphate <=> D-Erythrose 4-phosphate + D-Xylulose 5-phosphate (R01067, EC 2.2.1.1). Catalysed by transketolase: tkt (MON40_09250).
(8) D-Erythrose 4-phosphate + Glycerone phosphate => Sedoheptulose 1,7-bisphosphate. Sedoheptulose 1,7-bisphosphate <=> Glycerone phosphate + D-Erythrose 4-phosphate (R01829, EC 4.1.2.13). Catalysed by fructose-bisphosphate aldolase, class II: fba.
(9) From the product of step 7: D-Erythrose 4-phosphate + D-Fructose 6-phosphate => Sedoheptulose 7-phosphate + D-Glyceraldehyde 3-phosphate. Sedoheptulose 7-phosphate + D-Glyceraldehyde 3-phosphate <=> D-Erythrose 4-phosphate + D-Fructose 6-phosphate (R08575, EC 2.2.1.2). Catalysed by transaldolase: tal (MON40_02570).
(10) From the product of step 8: Sedoheptulose 1,7-bisphosphate => Sedoheptulose 7-phosphate. Reaction R01845.
(11) Sedoheptulose 7-phosphate + D-Glyceraldehyde 3-phosphate <=> D-Ribose 5-phosphate + D-Xylulose 5-phosphate (R01641, EC 2.2.1.1). Catalysed by transketolase: tkt.
(12) D-Ribose 5-phosphate <=> D-Ribulose 5-phosphate (R01056, EC 5.3.1.6). Catalysed by ribose 5-phosphate isomerase A: rpiA (MON40_06535); ribose 5-phosphate isomerase B: MON40_05815.
(13) From the product of step 11: D-Xylulose 5-phosphate => D-Ribulose 5-phosphate. D-Ribulose 5-phosphate <=> D-Xylulose 5-phosphate (R01529, EC 5.1.3.1). Catalysed by ribulose-phosphate 3-epimerase: rpe (MON40_06370).
(14) D-Ribulose 5-phosphate => D-Ribulose 1,5-bisphosphate. Reaction R01523.

[Further reactions]
* (S)-Malate <=> Pyruvate + CO2. (S)-Malate + NADP+ <=> Pyruvate + CO2 + NADPH + H+ (R00216, EC 1.1.1.40). Catalysed by malate dehydrogenase (oxaloacetate-decarboxylating)(NADP+): MON40_06145.

[Modules complete in this genome]
* CAM (Crassulacean acid metabolism), dark (M00168)
